Organism: Sphingopyxis flava. Proteins placed by automatic annotation (unreviewed entries).

Sub-pathway: L-seryl-tRNA(Sec) from L-serine and tRNA(Sec)
Step 1 of 1: serine--tRNA ligase (EC 6.1.1.11). Genes: serS (SAMN06295937_1002180, A0A1T5A3H3)
  tRNA(Sec) + L-serine + ATP = L-seryl-tRNA(Sec) + AMP + diphosphate + H(+) [RHEA:42580]
  tRNA(Ser) + L-serine + ATP = L-seryl-tRNA(Ser) + AMP + diphosphate + H(+) [RHEA:12292]

Pathway: selenocysteinyl-tRNA(Sec) biosynthesis (aminoacyl-trna biosynthesis) in Sphingopyxis flava.
